# Taurine and hypotaurine metabolism - Merops nubicus (carmine bee-eater)
KEGG pathway mnb00430
Organism: Merops nubicus (carmine bee-eater) (Eukaryotes > Animals > Birds > other Telluraves)
Derived from the reference map by orthology, which does not show that the pathway is active here.
Class: Metabolism > Metabolism of other amino acids

Reactions
- L-Cysteine => 3-Sulfino-L-alanine. L-Cysteine + Oxygen <=> 3-Sulfino-L-alanine (R00893, EC 1.13.11.20). Catalysed by cysteine dioxygenase: CDO1 (103775345).
- L-Cysteate => Taurine. L-Cysteate <=> Taurine + CO2 (R01682, EC 4.1.1.15). Catalysed by glutamate decarboxylase: 103775479, GAD1 (103780069).
- Taurine => 5-L-Glutamyl-taurine. (5-L-Glutamyl)-peptide + Taurine <=> Peptide + 5-L-Glutamyl-taurine (R01687, EC 2.3.2.2). Catalysed by gamma-glutamyltranspeptidase / glutathione hydrolase: GGT7 (103770515); gamma-glutamyltranspeptidase / glutathione hydrolase / leukotriene-C4 hydrolase: GGT1 (103769130), 103769131.
- Taurine => Taurocholate. Choloyl-CoA + Taurine <=> CoA + Taurocholate (R03720, EC 2.3.1.65). Catalysed by bile acid-CoA:amino acid N-acyltransferase: BAAT (103778534).
- 3-Sulfino-L-alanine => Hypotaurine. 3-Sulfino-L-alanine <=> Hypotaurine + CO2 (R02466, EC 4.1.1.15). Catalysed by glutamate decarboxylase: 103775479, GAD1.
- Hypotaurine => Taurine. Hypotaurine + NADPH + H+ + Oxygen <=> Taurine + NADP+ + H2O (R12959, EC 1.8.1.-). Catalysed by dimethylaniline monooxygenase (N-oxide forming) / hypotaurine monooxygenase: 103768380, 103770864, 103776451, 103776462, 103776472.
